L-homocysteine biosynthesis in Heliorestis acidaminivorans

Class: Amino-acid biosynthesis. Proteins placed by automatic annotation (unreviewed entries).

Sub-pathway: L-homocysteine from S-adenosyl-L-homocysteine
Step 1 of 1: adenosylhomocysteinase (EC 3.13.2.1). Genes: ahcY (F9B85_01125, A0A6I0F6S0)
  S-adenosyl-L-homocysteine + H2O = L-homocysteine + adenosine [RHEA:21708]
